# Taurine and hypotaurine metabolism - Halomicrobium mukohataei
KEGG pathway hmu00430
Organism: Halomicrobium mukohataei (Prokaryotes > Archaea > Methanobacteriota > Halomicrobium)
Projected from a reference pathway through KEGG orthologs, so not all of it need apply to this organism.
Class: Metabolism > Metabolism of other amino acids

Reactions
  Taurine => 5-L-Glutamyl-taurine. (5-L-Glutamyl)-peptide + Taurine <=> Peptide + 5-L-Glutamyl-taurine (R01687, EC 2.3.2.2). Catalysed by gamma-glutamyltranspeptidase / glutathione hydrolase: Hmuk_0292.
  L-Alanine <=> Pyruvate. L-Alanine + NAD+ + H2O <=> Pyruvate + Ammonia + NADH + H+ (R00396, EC 1.4.1.1). Catalysed by alanine dehydrogenase: Hmuk_0978.
